XMP biosynthesis via de novo pathway in Thermocrinis minervae

Class: Purine metabolism. Proteins placed by automatic annotation (unreviewed entries).

Sub-pathway: XMP from IMP
Step 1 of 1: IMP dehydrogenase (EC 1.1.1.205). Genes: guaB (SAMN05444391_0257, A0A1M6QIU4)
  IMP + NAD(+) + H2O = XMP + NADH + H(+) [RHEA:11708]
